Clusters of the STRING functional association network
Organism: Bacillus cereus ATCC 14579

Mixed, incl. Siroheme metabolic process, and Sulfate assimilation: BC_1090, BC_1091, cysT, cysW, cysA, BC_1420, cysH, sat, cysC, BC_1424, BC_1425, cobA, BC_1427, BC_1428, BC_2132, BC_2133, BC_2134, BC_2950, CYP102A5, BC_4242
Sulfate assimilation, and ABC-type sulfate transporter activity: BC_1090, BC_1091, cysT, cysW, cysA, cysH, sat, cysC, BC_1424, BC_2950, CYP102A5
ABC-type sulfate transporter activity, and Bacterial extracellular solute-binding protein: BC_1090, BC_1091, cysT, cysW, cysA
Sulfate assimilation: cysH, sat, cysC, BC_1424, CYP102A5
Siroheme metabolic process: cobA, BC_1427, BC_1428, BC_2132, BC_2133, BC_2134
Reactive nitrogen species metabolic process, and Nitrogen metabolism: BC_0786, amt, BC_1368, hmp, BC_2118, narH, narJ, narI, BC_2122, BC_2128, nirD, BC_2136, ric, hcp, BC_3646, amiF
Nitrate assimilation, and Carbon-nitrogen hydrolase: BC_1368, BC_2118, narH, narJ, narI, BC_2128, nirD, BC_2136, hcp, amiF
Nitrate assimilation: BC_2118, narH, narJ, narI, BC_2128
Porphyrin biosynthesis: hemL1, hemE, hemH1, hemY, hemH2, BC_2354, hemL2, hemB, hemD, hemC, BC_4472, hemA
Protoporphyrinogen IX metabolic process: hemL1, hemL2, hemB, hemD, hemC, hemA
Ferrochelatase, and Protoporphyrinogen oxidase activity: hemE, hemH1, hemY, hemH2, BC_2354
Prosthetic group metabolic process, and Molybdate ion transport: modB, modA, BC_0222, fdhD, BC_0589, BC_0590, moaA, BC_2124, BC_2125, BC_2126, moaD, moaD-2, BC_3565, BC_3566, BC_3568, moaA-2, fdhD-2, BC_3571, BC_3572, BC_3573, moaD-3, BC_4719, mobB, BC_4721, moaC, moaA-3, mobA, moaB, BC_5118
Prosthetic group metabolic process: moaA, BC_2124, BC_2125, BC_2126, moaD, moaD-2, BC_3565, BC_3566, moaA-2, moaD-3, BC_4719, mobB, BC_4721, moaC, moaA-3, mobA, moaB
MoaE protein, and ThiS family: BC_2124, BC_2126, moaD, moaD-2, BC_3565, BC_3566
Mixed, incl. Transcription antitermination, and Translation initiation factor activity: infB, BC_3812, BC_3813, nusA, rimP
Molybdenum cofactor biosynthesis: moaA, BC_2125, moaA-2, BC_4721, moaC, moaA-3, mobA, moaB
Mixed, incl. FdhD/NarQ family, and NADH-ubiquinone oxidoreductase-G iron-sulfur binding region: fdhD, BC_0589, BC_0590, fdhD-2, BC_3571, BC_3572, BC_3573
Mixed, incl. Arginine and proline metabolism, and Histidine metabolism: rocF, proC, rocA, arcA, arcB, arcD, arcC, BC_0410, BC_0411, ald, BC_0629, BC_0865, BC_0904, BC_0905, BC_0906, rocD, BC_2020, BC_2063, BC_2171, BC_2234, BC_2337, BC_2684, BC_2773, BC_2834, BC_2835, BC_2836, proB, proC-2, proC-3, BC_3485, BC_3487, BC_3489, hutI, hutU, hutH, hutP, BC_3654, BC_3655, BC_3656, speA, proI, BC_4233, proC-4, speH1, ald-2, BC_4663, mscL, BC_5006, speG, speE2, speH2, speB, speE1
Arginine and proline metabolism, and Histidine metabolism: rocF, proC, rocA, ald, BC_0905, BC_0906, rocD, BC_2063, BC_2171, BC_2337, BC_2773, BC_2834, BC_2835, BC_2836, proB, proC-2, proC-3, hutI, hutU, hutH, hutP, proI, BC_4233, proC-4, ald-2, BC_4663, mscL, BC_5006
Mixed, incl. Proline biosynthesis, and Cell activation: proC, BC_0905, BC_0906, BC_2171, BC_2337, BC_2773, BC_2834, BC_2835, BC_2836, proB, proC-2, proC-3, proI, BC_4233, proC-4, BC_4663, mscL
Arginine and proline metabolism: proC, BC_0905, BC_0906, BC_2171, BC_2337, BC_2834, BC_2835, BC_2836, proC-2, proC-3, BC_4233, BC_4663
Arginine and proline metabolism: BC_0905, BC_0906, BC_2171, BC_2337, proC-3, BC_4233, BC_4663
Proline biosynthesis, and Mechanosensitive ion channel activity: BC_2773, proB, proI, proC-4, mscL
Histidine metabolism, and Proline catabolic process: rocF, rocA, rocD, hutI, hutU, hutH, hutP, BC_5006
Polyamine metabolic process, and Amino acid permease: arcA, arcB, arcD, arcC, BC_0410, BC_0411, BC_0629, BC_0865, BC_2020, BC_2234, BC_2684, BC_3485, BC_3487, BC_3489, speA, speH1, speG, speE2, speH2, speB, speE1
Hydrolase activity, acting on carbon-nitrogen (but not peptide) bonds, in linear amidines, and Amino acid permease: arcA, arcB, arcD, arcC, BC_0410, BC_0629, BC_0865, BC_2234, BC_3485, BC_3487
Arginine catabolic process, and Helix_turn_helix, cAMP Regulatory protein: arcA, arcB, arcD, arcC, BC_0410
Spermidine metabolic process: BC_2020, BC_2684, speH1, speG, speE2, speH2, speE1
Mixed, incl. Chromosome segregation, and rRNA pseudouridine synthesis: BC_0476, BC_0682, BC_0945, BC_1276, BC_1277, BC_1466, BC_1467, BC_1470, BC_1471, BC_1472, BC_1831, BC_1832, BC_2030, BC_2318, BC_2320, rluF, BC_2375, BC_3407, BC_3557, BC_3558, rarD, BC_3560, BC_3561, BC_3562, BC_3563, smc, scpB, scpA, BC_4551, BC_5005, BC_5389
Mixed, incl. Chromosome segregation, and rRNA pseudouridine synthesis: BC_0682, BC_0945, BC_1276, BC_1277, BC_1466, BC_1467, BC_1470, BC_1471, BC_1472, BC_2030, BC_2375, smc, scpB, scpA, BC_4551, BC_5005, BC_5389
Mixed, incl. Chromosome segregation, and rRNA pseudouridine synthesis: BC_0682, BC_1466, BC_1467, BC_1470, BC_1471, BC_1472, BC_2030, BC_2375, smc, scpB, scpA, BC_4551
Chromosome segregation: BC_0682, BC_2030, BC_2375, smc, scpB, scpA
Mixed, incl. Nucleoside recognition, and RNA pseudouridylate synthase: BC_1466, BC_1467, BC_1470, BC_1471, BC_1472
Mixed, incl. Penicillin-binding protein 5, C-terminal domain, and Penicillin-binding protein 5, C-terminal domain: BC_0945, BC_1276, BC_1277, BC_5005, BC_5389
Mostly uncharacterized, incl. Cyclopropane-fatty-acyl-phospholipid synthase activity, and Regulation of RNA stability: BC_0476, BC_1831, BC_1832, BC_3407, BC_3557, BC_3558, rarD, BC_3560, BC_3561, BC_3562, BC_3563
Mixed, incl. Regulation of RNA stability, and Iron-sulfur cluster assembly protein: BC_3558, rarD, BC_3560, BC_3561, BC_3562, BC_3563
Mixed, incl. Cyclopropane-fatty-acyl-phospholipid synthase activity, and Bacterial DNA topoisomeraes I ATP-binding domain: BC_0476, BC_1831, BC_1832, BC_3407, BC_3557
Mixed, incl. Thiamine metabolism, and Biotin metabolic process: ecfA1, ecfA2, ecfT, truA1, thiM, thiE, BC_0620, BC_0621, BC_0622, BC_0623, BC_0739, BC_0740, BC_0741, tenA, BC_0743, BC_0744, BC_0745, tenI, thiO, thiS, thiG, thiF, thiD, BC_1482, rsgA, tenA-2, BC_2624, BC_2654, BC_2655, BC_2656, BC_2722, BC_2986, BC_3629, BC_3857, rsgA-2, BC_4113, bioB, bioC, BC_4116, bioF, bioD, bioA, BC_4120, BC_4343, thiT, BC_4917, thiC, pdxK
Mixed, incl. Thiamine metabolism, and Vitamin transport: ecfA1, ecfA2, ecfT, truA1, thiM, thiE, BC_0739, BC_0740, BC_0741, tenA, BC_0743, BC_0744, BC_0745, tenI, thiO, thiS, thiG, thiF, thiD, BC_1482, rsgA, tenA-2, BC_2624, BC_2654, BC_2655, BC_2656, BC_2722, BC_2986, BC_3629, BC_3857, rsgA-2, BC_4343, thiT, BC_4917, thiC, pdxK
Thiamine metabolism, and Thiamine-containing compound metabolic process: thiM, thiE, BC_0739, BC_0740, BC_0741, tenA, BC_0743, BC_0744, BC_0745, tenI, thiO, thiS, thiG, thiF, thiD, rsgA, tenA-2, BC_2722, BC_2986, BC_3857, rsgA-2, BC_4343, thiC, pdxK
